Pathway: Cornified envelope formation - Photinus pyralis (common eastern firefly)
KEGG pathway ppyr04382
Organism: Photinus pyralis (common eastern firefly) (Eukaryotes > Animals > Insects > Coleoptera)
The steps and any description are KEGG's general ones. This genome's genes are matched to them by orthology.
Class: Organismal Systems > Development and regeneration

Genes:
  116178307: serine palmitoyltransferase 2-like [K00654; EC 2.3.1.50]
  116165774: ceramide glucosyltransferase isoform X1 [K00720; EC 2.4.1.80]
  116158619: glucosylceramidase [K01201; EC 3.2.1.45]
  Fur2 (116163062): furin-like protease 2 [K01349; EC 3.4.21.75]
  116165621: furin-like protease 1, isoforms 1/1-X/2 isoform X1 [K01349; EC 3.4.21.75]
  116161744: bleomycin hydrolase [K01372; EC 3.4.22.40]
  116167624: serine/threonine-protein phosphatase 2A 65 kDa regulatory subunit A alpha isoform-like isoform X1 [K03456]
  Pp2A-29B (116167626): serine/threonine-protein phosphatase 2A 65 kDa regulatory subunit A alpha isoform [K03456]
  tws (116176398): serine/threonine-protein phosphatase 2A 55 kDa regulatory subunit B alpha isoform isoform X1 [K04354]
  116177879: serine/threonine-protein phosphatase 2A catalytic subunit alpha isoform [K04382; EC 3.1.3.16]
  116178140: serine/threonine-protein phosphatase 2A catalytic subunit alpha isoform [K04382; EC 3.1.3.16]
  116173780: 3-dehydrosphinganine reductase [K04708; EC 1.1.1.102]
  116171812: annulin isoform X1 [K05619; EC 2.3.2.13]
  116178534: tight junction protein 1 [K05701]
  Col4a1 (116170476): collagen alpha-2(IV) chain [K06237]
  116182274: laminin, alpha 3/5 [K06240]
  116158976: long-chain fatty acid transport protein 4-like [K08745; EC 6.2.1.-]
  116159096: long-chain fatty acid transport protein 1-like [K08745; EC 6.2.1.-]
  Fatp1 (116170489): long-chain fatty acid transport protein 1 [K08745; EC 6.2.1.-]
  116170883: long-chain fatty acid transport protein 4-like isoform X1 [K08745; EC 6.2.1.-]
  116170917: long-chain fatty acid transport protein 4-like [K08745; EC 6.2.1.-]
  116170934: long-chain fatty acid transport protein 4-like [K08745; EC 6.2.1.-]
  116178603: long-chain fatty acid transport protein 4-like isoform X1 [K08745; EC 6.2.1.-]
  116180467: long-chain fatty acid transport protein 4-like isoform X1 [K08745; EC 6.2.1.-]
  116169709: elongation of very long chain fatty acids protein 1-like [K10247; EC 2.3.1.199]
  116165080: elongation of very long chain fatty acids protein 4-like [K10249; EC 2.3.1.199]
  116176377: elongation of very long chain fatty acids protein 4-like [K10249; EC 2.3.1.199]
  116159484: microtubule-actin cross-linking factor 1-like [K10382]
  116162780: serine/threonine-protein phosphatase 2A regulatory subunit B'' subunit beta-like isoform X1 [K11583]
  116164868: serine/threonine-protein phosphatase 2A regulatory subunit B'' subunit beta-like isoform X1 [K11583]
  116182921: serine/threonine-protein phosphatase 2A regulatory subunit B'' subunit gamma-like isoform X1 [K11583]
  wdb (116159550): serine/threonine-protein phosphatase 2A 56 kDa regulatory subunit epsilon isoform [K11584]
  116169488: serine/threonine-protein phosphatase 2A 56 kDa regulatory subunit gamma isoform-like isoform X1 [K11584]
  116175949: serine/threonine-protein phosphatase 2A 56 kDa regulatory subunit gamma isoform-like isoform X1 [K11584]
  116168589: non-lysosomal glucosylceramidase [K17108; EC 3.2.1.45]
  116180461: kazrin [K28344]
